Organism: Avicennia marina
Source: MapMan bin assignment (PLAZA 5.0)

Subgroup 1 (1):
MSTRG.21281

Subgroup 2 (1):
MSTRG.12138

MapMan bin: Protein homeostasis > ubiquitin-proteasome system > ubiquitin-fold protein deconjugation > ubiquitin deconjugation > UCH deubiquitinase activities
Identifier: 19.2.3.1.3
Parent bin: Protein homeostasis > ubiquitin-proteasome system > ubiquitin-fold protein deconjugation > ubiquitin deconjugation
Child terms with annotated genes: Protein homeostasis > ubiquitin-proteasome system > ubiquitin-fold protein deconjugation > ubiquitin deconjugation > UCH deubiquitinase activities > deubiquitinase (UCH1/2) (1); Protein homeostasis > ubiquitin-proteasome system > ubiquitin-fold protein deconjugation > ubiquitin deconjugation > UCH deubiquitinase activities > deubiquitinase (UCH3) (1)
